Photosynthesis > photophosphorylation > photosystem II > photosynthetic acclimation > non-photochemical quenching (NPQ) > qE/qZ-type quenching > xanthophyll cycle > violaxanthin de-epoxidase (VDE)
Oryza alta, MapMan bin assignment (PLAZA 5.0)

Identifier: 1.1.1.5.3.1.2.1
Parent bin: Photosynthesis > photophosphorylation > photosystem II > photosynthetic acclimation > non-photochemical quenching (NPQ) > qE/qZ-type quenching > xanthophyll cycle

Genes assigned to this bin (2):
- GWHGAZTO078836
- GWHGAZTO029155
